One subsystem of AGORA2 Lactobacillus crispatus FB077 07, a genome-scale metabolic model of Lactobacillus crispatus FB077 07, version 2.01: 3 reactions and 7 genes.
Reactions are grouped by the subsystem they have in other AGORA2 strains.

1. Trimetaphosphate hydrolase
   H2O + Trimetaphosphate <-> H+ + triphosphate(5-)  (cytoplasm)
   Genes: WP_005720412.1

2. triphosphoribosyl-dephospho-CoA synthase
   ATP + Dephospho-CoA + H+ <-> Adenine + 2-(5-triphosphoribosyl)-3-dephospho-CoA  (cytoplasm)
   Genes: HMPREF9249_RS05315 or upp or E6A57_RS03685 or HMPREF9249_RS09580 or HMPREF9249_RS06370

3. Peptide-methionine thioredoxin-disulfide S-oxidoreductase
   H2O + Peptide-L-methionine + Oxidized thioredoxin <-> Peptide-L-methionine (R)-S-oxide + Reduced thioredoxin  (cytoplasm)
   Genes: HMPREF9249_RS09540

Genes: WP_005720412.1, HMPREF9249_RS05315, upp, E6A57_RS03685, HMPREF9249_RS09580, HMPREF9249_RS06370, HMPREF9249_RS09540

Subsystem: Others